Pathway: Nucleotide excision repair - Sphingopyxis macrogoltabida 203
KEGG pathway smaz03420
Organism: Sphingopyxis macrogoltabida 203 (Prokaryotes > Bacteria > Alphaproteobacteria > Sphingopyxis)
Derived from the reference map by orthology, which does not show that the pathway is active here.
Class: Genetic Information Processing > Replication and repair

Nucleotide excision repair (NER) is a mechanism to recognize and repair bulky DNA damage caused by compounds, environmental carcinogens, and exposure to UV-light. In humans hereditary defects in the NER pathway are linked to at least three diseases: xeroderma pigmentosum (XP), Cockayne syndrome (CS), and trichothiodystrophy (TTD). The repair of damaged DNA involves at least 30 polypeptides within two different sub-pathways of NER known as transcription-coupled repair (TCR-NER) and global genome repair (GGR-NER). TCR refers to the expedited repair of lesions located in the actively transcribed strand of genes by RNA polymerase II (RNAP II). In GGR-NER the first step of damage recognition involves XPC-hHR23B complex together with XPE complex (in prokaryotes, uvrAB complex). The following steps of GGR-NER and TCR-NER are similar.

Genes:
- LH19_18275: transcription-repair coupling factor [K03723; EC 5.6.2.4]
- LH19_10335: excinuclease ABC subunit A [K03701]
- LH19_05065: excinuclease ABC subunit B [K03702]
- LH19_09345: excinuclease ABC subunit C [K03703]
- LH19_05835: hypothetical protein [K03657; EC 5.6.2.4]
- LH19_08780: DNA helicase II [K03657; EC 5.6.2.4]
- LH19_28050: ATP-dependent DNA helicase [K03657; EC 5.6.2.4]
- LH19_02800: DNA polymerase [K02335; EC 2.7.7.7]
- LH19_19925: NAD-dependent DNA ligase LigA [K01972; EC 6.5.1.2]
